L-phenylalanine biosynthesis in Fulvimonas soli

Class: Amino-acid biosynthesis. Proteins placed by automatic annotation (unreviewed entries).

Sub-pathway: phenylpyruvate from prephenate
Step 1 of 1: prephenate dehydratase (EC 4.2.1.51); chorismate mutase (EC 5.4.99.5). Genes: C7456_104227 (A0A316IAV6)
  prephenate + H(+) = 3-phenylpyruvate + CO2 + H2O [RHEA:21648]
  chorismate = prephenate [RHEA:13897]
